A KEGG organism pathway
Organism: Myotis daubentonii (Daubenton's bat) (Eukaryotes > Animals > Mammals > Chiroptera)
Projected from a reference pathway through KEGG orthologs, so not all of it need apply to this organism.

## Genes
  IL11RA (132212093): interleukin-11 receptor subunit alpha [K05056]
  IL1R1 (132212977): LOW QUALITY PROTEIN: interleukin-1 receptor type 1 [K04386]
  IL1R2 (132212979): interleukin-1 receptor type 2 isoform X1 [K04387]
  IL1A (132213109): interleukin-1 alpha [K04383]
  IL1B (132213110): interleukin-1 beta [K04519]
  CD8A (132213118): T-cell surface glycoprotein CD8 alpha chain [K06458]
  CD8B (132213788): T-cell surface glycoprotein CD8 beta chain [K06459]
  DNTT (132214179): DNA nucleotidylexotransferase [K00977; EC 2.7.7.31]
  IL5RA (132215180): interleukin-5 receptor subunit alpha isoform X1 [K05067]
  IL2RA (132215392): interleukin-2 receptor subunit alpha [K05068]
  CD37 (132216210): leukocyte antigen CD37 isoform X1 [K06475]
  FLT3LG (132216217): fms-related tyrosine kinase 3 ligand isoform X1 [K05454]
  IL11 (132216295): interleukin-11 [K05417]
  132216568: CD33 antigen [K06473]
  132216569: CD33 antigen [K06473]
  CD22 (132217003): B-cell receptor CD22 isoform X1 [K06467]
  132217268: CD33 antigen [K06473]
  132217269: CD33 antigen [K06473]
  GP1BA (132218145): platelet glycoprotein Ib alpha chain [K06261]
  ITGB3 (132218548): integrin beta-3 [K06493]
  ITGA2B (132218743): integrin alpha-IIb isoform X1 [K06476]
  ITGA3 (132218842): integrin alpha-3 [K06482]
  CSF3 (132218960): granulocyte colony-stimulating factor [K05423]
  KIT (132219013): mast/stem cell growth factor receptor Kit isoform X1 [K05091; EC 2.7.10.1]
  CD7 (132219238): T-cell antigen CD7 [K06457]
  IL7 (132219918): interleukin-7 isoform X1 [K05431]
  132220369: T-cell surface glycoprotein CD1 [K06448]
  CD2 (132220423): T-cell surface antigen CD2 [K06449]
  IL6R (132220507): interleukin-6 receptor subunit alpha isoform X1 [K05055]
  FCGR1A (132220571): high affinity immunoglobulin gamma Fc receptor I isoform X1 [K06498]
  CSF1 (132220680): macrophage colony-stimulating factor 1 isoform X1 [K05453]
  CD1D (132220919): T-cell surface glycoprotein CD1 [K06448]
  132220920: T-cell surface glycoprotein CD1 [K06448]
  132220921: T-cell surface glycoprotein CD1 [K06448]
  CD55 (132221024): complement decay-accelerating factor isoform X1 [K04006]
  132221043: T-cell surface glycoprotein CD1 [K06448]
  CD38 (132221139): ADP-ribosyl cyclase/cyclic ADP-ribose hydrolase 1 isoform X1 [K01242; EC 3.2.2.6, 2.4.99.20]
  CR1 (132221243): complement receptor type 1 isoform X1 [K04011]
  CR2 (132221244): complement receptor type 2 isoform X1 [K04012]
  132221245: complement receptor type 2 [K04012]
  CD34 (132221295): hematopoietic progenitor cell antigen CD34 isoform X1 [K06474]
  GP1BB (132222107): platelet glycoprotein Ib beta chain [K06262]
  ANPEP (132222819): aminopeptidase N [K11140; EC 3.4.11.2]
  132223773: granulocyte-macrophage colony-stimulating factor receptor subunit alpha-like [K05066]
  CSF2RA (132224187): granulocyte-macrophage colony-stimulating factor receptor subunit alpha [K05066]
  IL3RA (132224886): interleukin-3 receptor subunit alpha [K04737]
  132225700: immunoglobulin heavy chain [K06856]
  CD9 (132227176): CD9 antigen [K06460]
  CD4 (132227208): T-cell surface glycoprotein CD4 isoform X1 [K06454]
  ITGA5 (132227705): integrin alpha-5 [K06484]
  KITLG (132227995): kit ligand isoform X1 [K05461]
  FLT3 (132228127): receptor-type tyrosine-protein kinase FLT3 [K05092; EC 2.7.10.1]
  MME (132230033): neprilysin [K01389; EC 3.4.24.11]
  THPO (132230185): thrombopoietin isoform X1 [K06854]
  GP5 (132230250): platelet glycoprotein V [K06260]
  TFRC (132230292): transferrin receptor protein 1 isoform X1 [K06503]
  CSF3R (132231303): granulocyte colony-stimulating factor receptor isoform X1 [K05061]
  132232694: interleukin-4 receptor subunit alpha-like [K05071]
  132232699: integrin alpha M [K06461]
  132232700: integrin alpha M [K06461]
  CD19 (132232815): B-lymphocyte antigen CD19 isoform X1 [K06465]
  132232825: interleukin-4 receptor subunit alpha-like [K05071]
  IL9R (132232827): interleukin-9 receptor [K05073]
  EPO (132233256): erythropoietin isoform X1 [K05437]
  IL7R (132233757): interleukin-7 receptor subunit alpha [K05072]
  ITGA1 (132233784): integrin alpha-1 isoform X1 [K06480]
  ITGA2 (132233791): integrin alpha-2 [K06481]
  GYPA (132234293): glycophorin-A [K06575]
  CSF2 (132234319): granulocyte-macrophage colony-stimulating factor [K05427]
  FCER2 (132234459): low affinity immunoglobulin epsilon Fc receptor [K06468]
  EPOR (132235022): LOW QUALITY PROTEIN: erythropoietin receptor [K05079]
  IL5 (132235629): interleukin-5 isoform X1 [K05428]
  CD14 (132235729): monocyte differentiation antigen CD14 [K04391]
  CSF1R (132235845): macrophage colony-stimulating factor 1 receptor [K05090; EC 2.7.10.1]
  IL4 (132236148): interleukin-4 [K05430]
  132236579: MHC class II antigen [K06752]
  132236580: MHC class II antigen [K06752]
  TNF (132236583): tumor necrosis factor [K03156]
  132237447: MHC class II antigen [K06752]
  132237448: MHC class II antigen [K06752]
  132237449: MHC class II antigen [K06752]
  132237451: MHC class II antigen [K06752]
  132237453: MHC class II antigen [K06752]
  132237487: MHC class II antigen [K06752]
  132237489: MHC class II antigen [K06752]
  132237490: MHC class II antigen [K06752]
  132237496: MHC class II antigen [K06752]
  132237498: MHC class II antigen [K06752]
  132237499: MHC class II antigen [K06752]
  132237509: MHC class II antigen [K06752]
  132237907: T-cell surface glycoprotein CD1 [K06448]
  132237908: T-cell surface glycoprotein CD1 [K06448]
  132238137: T-cell surface glycoprotein CD1 [K06448]
  ITGA4 (132238466): integrin alpha-4 [K06483]
  ITGA6 (132238530): integrin alpha-6 isoform X1 [K06485]
  132238800: T-cell surface glycoprotein CD1 [K06448]
  132238801: T-cell surface glycoprotein CD1 [K06448]
  GP9 (132240229): platelet glycoprotein IX [K06263]
  CD3G (132240482): T-cell surface glycoprotein CD3 gamma chain [K06452]
  CD3D (132240484): T-cell surface glycoprotein CD3 delta chain [K06450]
  CD3E (132240485): T-cell surface glycoprotein CD3 epsilon chain [K06451]
  MS4A1 (132241107): B-lymphocyte antigen CD20 [K06466]
  CD44 (132241264): CD44 antigen isoform X1 [K06256]
  132241282: CD59 antigen [K04008]
  132241283: CD59 antigen [K04008]
  CD5 (132241581): T-cell surface glycoprotein CD5 [K06455]
  IL6 (132243029): interleukin-6 [K05405]
  CD36 (132243105): platelet glycoprotein 4 [K06259]

The pathway described above: Hematopoietic cell lineage - Myotis daubentonii (Daubenton's bat)
KEGG pathway mdt04640
Class: Organismal Systems > Immune system

Blood-cell development progresses from a hematopoietic stem cell (HSC), which can undergo either self-renewal or differentiation into a multilineage committed progenitor cell: a common lymphoid progenitor (CLP) or a common myeloid progenitor (CMP). A CLP gives rise to the lymphoid lineage of white blood cells or leukocytes-the natural killer (NK) cells and the T and B lymphocytes. A CMP gives rise to the myeloid lineage, which comprises the rest of the leukocytes, the erythrocytes (red blood cells), and the megakaryocytes that produce platelets important in blood clotting. Cells undergoing these differentiation process express a stage- and lineage-specific set of surface markers. Therefore cellular stages are identified by the specific expression patterns of these genes.
